Organism: Geothrix oryzae Red222, genome GCF_030295385.1 (Acidobacteriota); 16 of 20 orthologous groups of one pathway present.

- PurF, Glutamine phosphoribosylpyrophosphate amidotransferase (COG0034; EC 2.4.2.14): QUD34_RS03175 (WP_286355149.1, 456 aa)
  5-phospho-beta-D-ribosylamine + L-glutamate + diphosphate = 5-phospho-alpha-D-ribose 1-diphosphate + L-glutamine + H2O
- PurD, Phosphoribosylamine-glycine ligase (COG0151; EC 6.3.4.13): QUD34_RS06055 (WP_286355701.1, 434 aa)
  5-phospho-beta-D-ribosylamine + glycine + ATP = N(1)-(5-phospho-beta-D-ribosyl)glycinamide + ADP + phosphate + H(+)
- PurN, Folate-dependent phosphoribosylglycinamide formyltransferase (COG0299; EC 2.1.2.2): QUD34_RS08275 (WP_286353217.1, 193 aa)
  N(1)-(5-phospho-beta-D-ribosyl)glycinamide + (6R)-10-formyltetrahydrofolate = N(2)-formyl-N(1)-(5-phospho-beta-D-ribosyl)glycinamide + (6S)-5,6,7,8-tetrahydrofolate + H(+)
- PurL1, Phosphoribosylformylglycinamidine (FGAM) synthase, synthetase domain (COG0046; EC 6.3.5.3): QUD34_RS04655 (WP_286355435.1, 770 aa)
  N(2)-formyl-N(1)-(5-phospho-beta-D-ribosyl)glycinamide + L-glutamine + ATP + H2O = 2-formamido-N(1)-(5-O-phospho-beta-D-ribosyl)acetamidine + L-glutamate + ADP + phosphate + H(+)
- PurL2, Phosphoribosylformylglycinamidine (FGAM) synthase, glutamine amidotransferase domain (COG0047; EC 6.3.5.3): QUD34_RS04700 (WP_286355444.1, 232 aa)
  N(2)-formyl-N(1)-(5-phospho-beta-D-ribosyl)glycinamide + L-glutamine + ATP + H2O = 2-formamido-N(1)-(5-O-phospho-beta-D-ribosyl)acetamidine + L-glutamate + ADP + phosphate + H(+)
- PurS, Phosphoribosylformylglycinamidine (FGAM) synthase, PurS subunit (COG1828; EC 6.3.5.3): QUD34_RS04705 (WP_286355445.1, 78 aa)
  N(2)-formyl-N(1)-(5-phospho-beta-D-ribosyl)glycinamide + L-glutamine + ATP + H2O = 2-formamido-N(1)-(5-O-phospho-beta-D-ribosyl)acetamidine + L-glutamate + ADP + phosphate + H(+)
- PurM, Phosphoribosylaminoimidazole (AIR) synthetase (COG0150; EC 6.3.3.1): QUD34_RS13420 (WP_286354216.1, 344 aa)
  2-formamido-N(1)-(5-O-phospho-beta-D-ribosyl)acetamidine + ATP = 5-amino-1-(5-phospho-beta-D-ribosyl)imidazole + ADP + phosphate + H(+)
- PurK, Phosphoribosylaminoimidazole carboxylase (NCAIR synthetase) (COG0026; EC 6.3.4.18): QUD34_RS09055 (WP_286353371.1, 384 aa)
  5-amino-1-(5-phospho-beta-D-ribosyl)imidazole + hydrogencarbonate + ATP = 5-carboxyamino-1-(5-phospho-D-ribosyl)imidazole + ADP + phosphate + 2 H(+)
- PurE, Phosphoribosylcarboxyaminoimidazole (NCAIR) mutase (COG0041; EC 5.4.99.18): QUD34_RS06890 (WP_286355865.1, 163 aa)
  5-carboxyamino-1-(5-phospho-D-ribosyl)imidazole + H(+) = 5-amino-1-(5-phospho-D-ribosyl)imidazole-4-carboxylate
- PurC, Phosphoribosylaminoimidazole-succinocarboxamide (SAICAR) synthase (COG0152; EC 6.3.2.6): QUD34_RS12530 (WP_286354047.1, 291 aa)
  5-amino-1-(5-phospho-D-ribosyl)imidazole-4-carboxylate + L-aspartate + ATP = (2S)-2-[5-amino-1-(5-phospho-beta-D-ribosyl)imidazole-4-carboxamido]succinate + ADP + phosphate + 2 H(+)
- PurB, Adenylosuccinate lyase (COG0015; EC 4.3.2.2): QUD34_RS00040 (WP_286354533.1, 483 aa)
  (1) N(6)-(1,2-dicarboxyethyl)-AMP = fumarate + AMP. (2) (2S)-2-[5-amino-1-(5-phospho-beta-D-ribosyl)imidazole-4-carboxamido]succinate = 5-amino-1-(5-phospho-beta-D-ribosyl)imidazole-4-carboxamide + fumarate
- PurH, Phosphoribosylaminoimidazolecarboxamide formyltransferase (AICAR transformylase) (COG0138; EC 2.1.2.3): QUD34_RS14300 (WP_286354374.1, 514 aa)
  (6R)-10-formyltetrahydrofolate + 5-amino-1-(5-phospho-beta-D-ribosyl)imidazole-4-carboxamide = 5-formamido-1-(5-phospho-D-ribosyl)imidazole-4-carboxamide + (6S)-5,6,7,8-tetrahydrofolate
- PurA, Adenylosuccinate synthase (COG0104; EC 6.3.4.4): QUD34_RS12100 (WP_286353966.1, 434 aa)
  IMP + L-aspartate + GTP = N(6)-(1,2-dicarboxyethyl)-AMP + GDP + phosphate + 2 H(+)
- GuaB, IMP dehydrogenase/GMP reductase (COG0516; EC 1.1.1.205): QUD34_RS09230 (WP_286353406.1, 486 aa)
  IMP + NAD(+) + H2O = XMP + NADH + H(+)
- GuaA1, GMP synthase, glutamine amidotransferase domain (COG0518; EC 6.3.5.2): QUD34_RS09930 (WP_286353542.1, 509 aa)
  XMP + L-glutamine + ATP + H2O = GMP + L-glutamate + AMP + diphosphate + 2 H(+)
- GuaA2, GMP synthase, PP-ATPase domain/subunit (COG0519; EC 6.3.5.2): QUD34_RS09930 (WP_286353542.1, 509 aa)
  XMP + L-glutamine + ATP + H2O = GMP + L-glutamate + AMP + diphosphate + 2 H(+)
Not found in this genome: PurT (COG0027), PurU (COG0788), PurP (COG1759), PurO (COG3363)

Pathway or system: Purine biosynthesis.
